Proqueforti (Penicillium-GEMs): NAD de novo biosynthesis II (from tryptophan)
Organism: Penicillium roqueforti
8 reactions and 8 genes.
The model file names no subsystems; reactions are grouped by the subsystem or pathway that their identifiers have in BiGG, VMH, KEGG or MetaCyc, so a group may be only a fragment of its pathway.

reaction | equation | compartment | EC | gene rule | PMID
RXN-8665: no name ENZRXN-7746 | oxygen + L-tryptophan -> N-formylkynurenine | CCO-CYTOSOL | - | PROQFM164_S04g000397 | -
ARYLFORMAMIDASE-RXN: no name ENZRXN-7322 | H2O + N-formylkynurenine -> formate + H+ + L-kynurenine | CCO-CYTOSOL | - | PROQFM164_S02g002227 | -
KYNURENINE-3-MONOOXYGENASE-RXN: no name ENZRXN-8326 | L-kynurenine + H+ + oxygen + NADPH -> 3-hydroxy-L-kynurenine + H2O + NADP+ | CCO-CYTOSOL | - | PROQFM164_S03g000175 | -
3-HYDROXY-KYNURENINASE-RXN: no name ENZRXN66-4424 | H2O + 3-hydroxy-L-kynurenine -> L-alanine + H+ + 3-hydroxyanthranilate | CCO-CYTOSOL | - | PROQFM164_S01g001469 | -
1.13.11.6-RXN: no name ENZRXN-17814 | 3-hydroxyanthranilate + oxygen -> aminocarboxymuconate semialdehyde + H+ | CCO-CYTOSOL | - | PROQFM164_S02g002639 | -
QUINOPRIBOTRANS-RXN: no name ENZRXN-13358 | 2 H+ + 5-phospho-alpha-D-ribose 1-diphosphate + quinolinate -> CO2 + beta-nicotinate D-ribonucleotide + diphosphate | CCO-CYTOSOL | - | LCP9604111_6906 | -
NICONUCADENYLYLTRAN-RXN: no name ENZRXN3O-841 | ATP + H+ + beta-nicotinate D-ribonucleotide -> nicotinate adenine dinucleotide + diphosphate | CCO-CYTOSOL | - | LCP9604111_6645 | -
NAD-SYNTH-GLN-RXN: no name ENZRXN3O-846 | nicotinate adenine dinucleotide + H2O + L-glutamine + ATP -> diphosphate + NAD+ + H+ + L-glutamate + AMP | CCO-CYTOSOL | - | LCP9604111_6425 | -

Genes: PROQFM164_S04g000397, LCP9604111_6425, PROQFM164_S02g002639, PROQFM164_S03g000175, PROQFM164_S02g002227, LCP9604111_6645, PROQFM164_S01g001469, LCP9604111_6906